EMBL GEMs Azohydromonas lata NBRC 102462: Transport, extracellular
Organism: Azohydromonas lata NBRC 102462
29 reactions and 23 genes.
The model file names no subsystems; reactions are grouped by the subsystem or pathway that their identifiers have in BiGG, VMH, KEGG or MetaCyc, so a group may be only a fragment of its pathway.

1. Acetaldehyde reversible transport (ACALDt)
   Acetaldehyde [extracellular space] <=> Acetaldehyde [cytosol]
   Genes: none (spontaneous)

2. L alanine reversible transport via proton symport (ALAt2r)
   L-Alanine [extracellular space] + H+ [extracellular space] <=> L-Alanine [cytosol] + H+ [cytosol]
   Genes: WP_084267408.1

3. Aspartate transport via proton symport (2 H) (ASPt2_2)
   L-Aspartate [extracellular space] + 2 H+ [extracellular space] => L-Aspartate [cytosol] + 2 H+ [cytosol]
   Genes: WP_066330977.1

4. Benzoate transport (diffusion) (BZt)
   Benzoate [extracellular space] <=> Benzoate [cytosol]
   Genes: none (spontaneous)

5. Lysine/Cadaverine antiporter (CADVt)
   1,5-Diaminopentane [cytosol] + H+ [extracellular space] + L-Lysine [extracellular space] => H+ [cytosol] + L-Lysine [cytosol] + 1,5-Diaminopentane [extracellular space]

6. Choline transport via proton symport (CHLt2)
   Choline [extracellular space] + H+ [extracellular space] <=> Choline [cytosol] + H+ [cytosol]
   Genes: WP_084267447.1

7. CO2 transporter via diffusion (CO2t)
   CO2 [extracellular space] <=> CO2 [cytosol]
   Genes: none (spontaneous)

8. D lactate transport via proton symport (D_LACt2)
   H+ [extracellular space] + D-Lactate [extracellular space] <=> H+ [cytosol] + D-Lactate [cytosol]
   Genes: WP_066340973.1

9. Fumarate transport via proton symport (2 H) (FUMt2_2)
   Fumarate [extracellular space] + 2 H+ [extracellular space] => Fumarate [cytosol] + 2 H+ [cytosol]
   Genes: WP_066330977.1

10. D-glucose transport in via proton symport (GLCt2)
   D-Glucose [extracellular space] + H+ [extracellular space] => D-Glucose [cytosol] + H+ [cytosol]
   Genes: WP_084267811.1

11. Glycolate transport via proton symport, reversible (GLYCLTt2r)
   Glycolate [extracellular space] + H+ [extracellular space] <=> Glycolate [cytosol] + H+ [cytosol]
   Genes: WP_066340973.1

12. Glycine reversible transport via proton symport (GLYt2r)
   Glycine [extracellular space] + H+ [extracellular space] <=> Glycine [cytosol] + H+ [cytosol]
   Genes: WP_066336293.1

13. H2O transport via diffusion (H2Ot)
   H2O [extracellular space] <=> H2O [cytosol]
   Genes: WP_066334195.1 (can also be spontaneous)

14. H2St
   Hydrogen sulfide [extracellular space] <=> Hydrogen sulfide [cytosol]
   Genes: none (spontaneous)

15. Potassium reversible transport  via proton symport (Kt2r)
   H+ [extracellular space] + Potassium [extracellular space] => H+ [cytosol] + Potassium [cytosol]
   Genes: WP_066332447.1 or WP_066332649.1

16. Lactose transport via proton symport (LCTSt)
   H+ [extracellular space] + Lactose [extracellular space] <=> H+ [cytosol] + Lactose [cytosol]

17. L lactate reversible transport via proton symport (L_LACt2r)
   H+ [extracellular space] + L-Lactate [extracellular space] <=> H+ [cytosol] + L-Lactate [cytosol]
   Genes: WP_066340973.1 or WP_084267978.1

18. Malate transport via proton symport (2 H) (MALt2_2)
   2 H+ [extracellular space] + L-Malate [extracellular space] => 2 H+ [cytosol] + L-Malate [cytosol]
   Genes: WP_066330977.1

19. Sodium proton antiporter  HNA is 11 (NAt3_1)
   Sodium [cytosol] + H+ [extracellular space] => H+ [cytosol] + Sodium [extracellular space]
   Genes: WP_066337475.1 or WP_066337476.1 or WP_066337478.1 or WP_066337480.1 or WP_066337481.1 or WP_066337524.1 or WP_066343365.1

20. Ammonia reversible transport (NH4t)
   Ammonium [extracellular space] <=> Ammonium [cytosol]
   Genes: WP_066334380.1 (can also be spontaneous)

21. NO transport (diffusion) (NOt)
   Nitric oxide [extracellular space] <=> Nitric oxide [cytosol]

22. O2 transport  diffusion (O2t)
   O2 [extracellular space] <=> O2 [cytosol]
   Genes: none (spontaneous)

23. Phosphate reversible transport via symport (PIt2r)
   H+ [extracellular space] + Phosphate [extracellular space] <=> H+ [cytosol] + Phosphate [cytosol]
   Genes: WP_066334832.1

24. Pantothenate sodium symporter (PNTOt4)
   Sodium [extracellular space] + (R)-Pantothenate [extracellular space] <=> Sodium [cytosol] + (R)-Pantothenate [cytosol]
   Genes: WP_066340270.1

25. L proline reversible transport via proton symport (PROt2r)
   H+ [extracellular space] + L-Proline [extracellular space] <=> H+ [cytosol] + L-Proline [cytosol]
   Genes: WP_066336293.1 or WP_066337967.1 or WP_066340270.1

26. Pyruvate transport in via proton symport (PYRt2)
   H+ [extracellular space] + Pyruvate [extracellular space] <=> H+ [cytosol] + Pyruvate [cytosol]
   Genes: WP_084267978.1

27. SO4t4 2 (SO4t4_2)
   2 Sodium [extracellular space] + Sulfate [extracellular space] => 2 Sodium [cytosol] + Sulfate [cytosol]
   Genes: WP_066331488.1

28. Spermidine transport out via proton antiport (SPMDt3)
   Spermidine [cytosol] + H+ [extracellular space] => H+ [cytosol] + Spermidine [extracellular space]
   Genes: WP_066342404.1

29. Succinate transport via proton symport (2 H) (SUCCt2_2)
   2 H+ [extracellular space] + Succinate [extracellular space] => 2 H+ [cytosol] + Succinate [cytosol]
   Genes: WP_066330977.1

Genes: WP_084267408.1, WP_066330977.1, WP_084267447.1, WP_066340973.1, WP_084267811.1, WP_066336293.1, WP_066334195.1, WP_066332447.1, WP_066332649.1, WP_084267978.1, WP_066337475.1, WP_066337476.1, WP_066337478.1, WP_066337480.1, WP_066337481.1, WP_066337524.1, WP_066343365.1, WP_066334380.1, WP_066334832.1, WP_066340270.1, WP_066337967.1, WP_066331488.1, WP_066342404.1